# Nucleotide excision repair - Methylotuvimicrobium buryatense
KEGG pathway mbur03420
Organism: Methylotuvimicrobium buryatense (Prokaryotes > Bacteria > other Gammaproteobacteria > Methylotuvimicrobium)
Genes are placed on KEGG's reference pathway by orthology. The organism may not use every step.
Class: Genetic Information Processing > Replication and repair

[Genes]
- EQU24_12440: transcription-repair coupling factor [K03723; EC 5.6.2.4]
- uvrA (EQU24_13230): excinuclease ABC subunit UvrA [K03701]
- uvrB (EQU24_07345): excinuclease ABC subunit UvrB [K03702]
- uvrC (EQU24_18265): excinuclease ABC subunit UvrC [K03703]
- EQU24_12660: DNA helicase II [K03657; EC 5.6.2.4]
- polA (EQU24_02440): DNA polymerase I [K02335; EC 2.7.7.7]
- EQU24_09845: DNA ligase [K01972; EC 6.5.1.2]
